# Cysteine and methionine metabolism - Riemerella anatipestifer ATCC 11845 = DSM 15868
KEGG pathway rai00270
Organism: Riemerella anatipestifer ATCC 11845 = DSM 15868 (Prokaryotes > Bacteria > Bacteroidota > Riemerella)
Genes are placed on KEGG's reference pathway by orthology. The organism may not use every step.
Class: Metabolism > Amino acid metabolism

Cysteine and methionine are sulfur-containing amino acids. Cysteine is synthesized from serine through different pathways in different organism groups. In bacteria and plants, cysteine is converted from serine (via acetylserine) by transfer of hydrogen sulfide. In animals, methionine-derived homocysteine is used as sulfur source and its condensation product with serine (cystathionine) is converted to cysteine. Cysteine is metabolized to pyruvate in multiple routes. Methionine is an essential amino acid, which animals cannot synthesize. In bacteria and plants, methionine is synthesized from aspartate. S-Adenosylmethionine (SAM), synthesized from methionine and ATP, is a methyl group donor in many important transfer reactions including DNA methylation for regulation of gene expression. SAM may also be used to regenerate methionine in the methionine salvage pathway.

[Cysteine biosynthesis, serine => cysteine (module M00021, complete in this genome)]
1) L-Serine <=> O-Acetyl-L-serine. L-Serine + Acetyl-CoA <=> O-Acetyl-L-serine + CoA (R00586, EC 2.3.1.30). Catalysed by serine O-acetyltransferase: RA0C_1103, RA0C_1923.
2) O-Acetyl-L-serine + Hydrogen sulfide => L-Cysteine. O-Acetyl-L-serine + Hydrogen sulfide <=> L-Cysteine + Acetate (R00897, EC 2.5.1.47). Catalysed by cysteine synthase: RA0C_1924.

[Methionine biosynthesis, aspartate => homoserine => methionine (module M00017, partly present)]
1) L-Aspartate => 4-Phospho-L-aspartate. ATP + L-Aspartate <=> ADP + 4-Phospho-L-aspartate (R00480, EC 2.7.2.4). Catalysed by aspartate kinase: RA0C_0853; bifunctional aspartokinase / homoserine dehydrogenase 1: RA0C_1869.
2) 4-Phospho-L-aspartate => L-Aspartate 4-semialdehyde. L-Aspartate 4-semialdehyde + Orthophosphate + NADP+ <=> 4-Phospho-L-aspartate + NADPH + H+ (R02291, EC 1.2.1.11). Catalysed by aspartate-semialdehyde dehydrogenase: RA0C_1338.
3) L-Aspartate 4-semialdehyde <=> L-Homoserine. L-Homoserine + NAD+ <=> L-Aspartate 4-semialdehyde + NADH + H+ (R01773, EC 1.1.1.3). Catalysed by bifunctional aspartokinase / homoserine dehydrogenase 1: RA0C_1869. Alternatively: L-Homoserine + NADP+ <=> L-Aspartate 4-semialdehyde + NADPH + H+ (R01775, EC 1.1.1.3). Catalysed by bifunctional aspartokinase / homoserine dehydrogenase 1: RA0C_1869.
4) L-Homoserine <=> O-Succinyl-L-homoserine. Succinyl-CoA + L-Homoserine <=> CoA + O-Succinyl-L-homoserine (R01777, EC 2.3.1.46). Catalysed by homoserine O-acetyltransferase/O-succinyltransferase: RA0C_1870.
5) O-Succinyl-L-homoserine => L-Cystathionine. Reaction R03260. No gene is listed for this step.
6) From the product of step 3: L-Homoserine => O-Phospho-L-homoserine. Reaction R01771. No gene is listed for this step.
7) O-Phospho-L-homoserine => L-Cystathionine. Reaction R13363. No gene is listed for this step.
8) L-Cystathionine => L-Homocysteine. Reaction R01286. No gene is listed for this step.
9) L-Homocysteine => L-Methionine. 5-Methyltetrahydrofolate + L-Homocysteine <=> Tetrahydrofolate + L-Methionine (R00946, EC 2.1.1.13). Catalysed by 5-methyltetrahydrofolate--homocysteine methyltransferase: RA0C_2078, RA0C_2079. Alternatively: 5-Methyltetrahydropteroyltri-L-glutamate + L-Homocysteine <=> Tetrahydropteroyltri-L-glutamate + L-Methionine (R04405, EC 2.1.1.14). Catalysed by 5-methyltetrahydropteroyltriglutamate--homocysteine methyltransferase: RA0C_0735.

[Methionine degradation (module M00035, partly present)]
1) L-Methionine => S-Adenosyl-L-methionine. Orthophosphate + Diphosphate + S-Adenosyl-L-methionine <=> ATP + L-Methionine + H2O (R00177, EC 2.5.1.6). Catalysed by S-adenosylmethionine synthetase: RA0C_1706.
2) S-Adenosyl-L-methionine => S-Adenosyl-L-homocysteine. Reaction R04858. No gene is listed for this step.
3) S-Adenosyl-L-homocysteine => L-Homocysteine. Reaction R00192. No gene is listed for this step.
4) L-Serine + L-Homocysteine => L-Cystathionine. L-Serine + L-Homocysteine <=> L-Cystathionine + H2O (R01290, EC 4.2.1.22). Catalysed by cystathionine beta-synthase: RA0C_0694.

[Further reactions]
5'-Methylthioadenosine => 5-Methylthio-D-ribose. 5'-Methylthioadenosine + H2O <=> Adenine + 5-Methylthio-D-ribose (R01401, EC 3.2.2.9). Catalysed by adenosylhomocysteine nucleosidase: RA0C_1962.
S-Adenosyl-L-homocysteine => S-Ribosyl-L-homocysteine. S-Adenosyl-L-homocysteine + H2O <=> S-Ribosyl-L-homocysteine + Adenine (R00194, EC 3.2.2.9). Catalysed by adenosylhomocysteine nucleosidase: RA0C_1962.
L-Homoserine => O-Acetyl-L-homoserine. Acetyl-CoA + L-Homoserine <=> CoA + O-Acetyl-L-homoserine (R01776, EC 2.3.1.31). Catalysed by homoserine O-acetyltransferase/O-succinyltransferase: RA0C_1870.
2-Oxobutanoate <=> (S)-2-Aminobutanoate. (S)-2-Aminobutanoate + 2-Oxoglutarate <=> 2-Oxobutanoate + L-Glutamate (R10991, EC 2.6.1.42). Catalysed by branched-chain amino acid aminotransferase: RA0C_2004.
O-Succinyl-L-homoserine => L-Homocysteine. O-Succinyl-L-homoserine + Hydrogen sulfide <=> L-Homocysteine + Succinate (R01288, EC 2.5.1.-). Catalysed by O-succinylhomoserine sulfhydrylase: RA0C_1868.
3-Sulfino-L-alanine => 3-Sulfinylpyruvate. 3-Sulfino-L-alanine + 2-Oxoglutarate <=> 3-Sulfinylpyruvate + L-Glutamate (R02619, EC 2.6.1.1). Catalysed by aspartate aminotransferase: RA0C_0315, RA0C_0918, RA0C_1393.
L-Cysteine <=> Mercaptopyruvate. L-Cysteine + 2-Oxoglutarate <=> Mercaptopyruvate + Glutamate (R00896, EC 2.6.1.1). Catalysed by aspartate aminotransferase: RA0C_0315, RA0C_0918, RA0C_1393.
L-Cysteate <=> 3-Sulfopyruvate. L-Cysteate + 2-Oxoglutarate <=> 3-Sulfopyruvate + L-Glutamate (R02433, EC 2.6.1.1). Catalysed by aspartate aminotransferase: RA0C_0315, RA0C_0918, RA0C_1393.
L-Serine => Dehydroalanine. L-Serine <=> Dehydroalanine + H2O (R00590, EC 4.3.1.17). Catalysed by L-serine dehydratase: RA0C_1986.
O-Phospho-L-serine <=> 3-Phosphonooxypyruvate. O-Phospho-L-serine + 2-Oxoglutarate <=> 3-Phosphonooxypyruvate + L-Glutamate (R04173, EC 2.6.1.52). Catalysed by phosphoserine aminotransferase: RA0C_0357.
3-Phosphonooxypyruvate <=> 3-Phospho-D-glycerate. 3-Phospho-D-glycerate + NAD+ <=> 3-Phosphonooxypyruvate + NADH + H+ (R01513, EC 1.1.1.95). Catalysed by D-3-phosphoglycerate dehydrogenase / 2-oxoglutarate reductase: RA0C_0356, RA0C_1865.
O-Phospho-L-serine => L-Cysteine. O-Phospho-L-serine + Hydrogen sulfide <=> L-Cysteine + Orthophosphate (R07274, EC 2.5.1.47). Catalysed by cysteine synthase: RA0C_1924.
L-Methionine S-oxide => L-Methionine. L-Methionine + Thioredoxin disulfide + H2O <=> L-Methionine S-oxide + Thioredoxin (R02025, EC 1.8.4.14). Catalysed by L-methionine (R)-S-oxide reductase: RA0C_2019.
(2R)-3-Sulfolactate <=> 3-Sulfopyruvate. (2R)-3-Sulfolactate + NAD+ <=> 3-Sulfopyruvate + NADH + H+ (R07136, EC 1.1.1.37). Catalysed by malate dehydrogenase: RA0C_0863.

[Compounds on the reference map, across all species]
S-Adenosyl-L-methionine; S-Adenosyl-L-homocysteine; Pyruvate; L-Alanine; L-Aspartate; Glutathione; Sulfate; L-Serine; L-Methionine; Sulfite; L-Cysteine; 2-Oxobutanoate; L-Homocysteine; 5'-Methylthioadenosine; 3-Phospho-D-glycerate; L-Homoserine; Hydrogen sulfide; Methanethiol; L-Aspartate 4-semialdehyde; L-Cystine; L-Cysteate; 3-Sulfino-L-alanine; D-Cysteine; Mercaptopyruvate; O-Acetyl-L-serine; O-Phospho-L-serine; O-Acetyl-L-homoserine; O-Succinyl-L-homoserine; S-Adenosylmethioninamine; 4-Methylthio-2-oxobutanoic acid; 1-Aminocyclopropane-1-carboxylate; L-Homocystine; Thiocysteine; Dehydroalanine; L-Cystathionine; (S)-2-Aminobutanoate; L-Methionine S-oxide; 4-Phospho-L-aspartate; 5-Methylthio-D-ribose; N-Formylmethionine; 3-Phosphonooxypyruvate; S-Inosyl-L-homocysteine; S-Ribosyl-L-homocysteine; S-Methyl-5-thio-D-ribose 1-phosphate; S-Methyl-5-thio-D-ribulose 1-phosphate; Nicotianamine; Aminoacyl-L-methionine; S-Glutathionyl-L-cysteine; 3-Sulfinylpyruvate; 3-Sulfopyruvate; 3-Mercaptolactate; S-Sulfo-L-cysteine; Ethylene; 3-(Methylthio)propanoate; Sulfur dioxide; 1-Deoxy-D-xylulose 5-phosphate; HSO3-; (S)-3-Sulfolactate; (2R)-3-Sulfolactate; 1,2-Dihydroxy-5-(methylthio)pent-1-en-3-one; 2,3-Diketo-5-methylthiopentyl-1-phosphate; 2-Hydroxy-3-keto-5-methylthiopentenyl-1-phosphate; N-Acyl-L-homoserine lactone; 5'-S-Methyl-5'-thioinosine; gamma-L-Glutamyl-L-2-aminobutyrate; Ophthalmate; S-Methyl-1-thio-D-xylulose 5-phosphate

[Modules complete in this genome]
Cysteine biosynthesis, serine => cysteine (M00021)

[Related pathways]
Glycolysis / Gluconeogenesis; Alanine, aspartate and glutamate metabolism; Glycine, serine and threonine metabolism; Valine, leucine and isoleucine biosynthesis; Taurine and hypotaurine metabolism; Glutathione metabolism; Pyruvate metabolism; Propanoate metabolism; Pantothenate and CoA biosynthesis; Terpenoid backbone biosynthesis; Sulfur metabolism
